Pathway: Arginine biosynthesis - Nocardia sp. CS682
KEGG pathway noz00220
Organism: Nocardia sp. CS682 (Prokaryotes > Bacteria > Actinomycetota > Nocardia)
Projected from a reference pathway through KEGG orthologs, so not all of it need apply to this organism.
Class: Metabolism > Amino acid metabolism

[Ornithine biosynthesis, glutamate => ornithine (module M00028, complete in this genome)]
(1) L-Glutamate => N-Acetyl-L-glutamate. Acetyl-CoA + L-Glutamate <=> CoA + N-Acetyl-L-glutamate (R00259, EC 2.3.1.1). Catalysed by amino-acid N-acetyltransferase: DMB37_08955; glutamate N-acetyltransferase / amino-acid N-acetyltransferase: DMB37_33630; N-acetylglutamate synthase: DMB37_18515.
(2) N-Acetyl-L-glutamate => N-Acetyl-L-glutamate 5-phosphate. ATP + N-Acetyl-L-glutamate <=> ADP + N-Acetyl-L-glutamate 5-phosphate (R02649, EC 2.7.2.8). Catalysed by acetylglutamate kinase: argB (DMB37_33635).
(3) N-Acetyl-L-glutamate 5-phosphate => N-Acetyl-L-glutamate 5-semialdehyde. N-Acetyl-L-glutamate 5-semialdehyde + Orthophosphate + NADP+ <=> N-Acetyl-L-glutamate 5-phosphate + NADPH + H+ (R03443, EC 1.2.1.38). Catalysed by N-acetyl-gamma-glutamyl-phosphate reductase: DMB37_33625.
(4) N-Acetyl-L-glutamate 5-semialdehyde => N-Acetylornithine. N-Acetylornithine + 2-Oxoglutarate <=> N-Acetyl-L-glutamate 5-semialdehyde + L-Glutamate (R02283, EC 2.6.1.11). Catalysed by acetylornithine/N-succinyldiaminopimelate aminotransferase: DMB37_33640.
(5) N-Acetylornithine => L-Ornithine. N-Acetylornithine + H2O <=> Acetate + L-Ornithine (R00669, EC 3.5.1.16). Catalysed by acetylornithine deacetylase: DMB37_18035. Alternatively: N-Acetylornithine + L-Glutamate <=> L-Ornithine + N-Acetyl-L-glutamate (R02282, EC 2.3.1.35). Catalysed by glutamate N-acetyltransferase / amino-acid N-acetyltransferase: DMB37_33630.

[Ornithine-ammonia cycle (module M00978, complete in this genome)]
(1) Ammonia => L-Glutamine. ATP + L-Glutamate + Ammonia <=> ADP + Orthophosphate + L-Glutamine (R00253, EC 6.3.1.2). Catalysed by glutamine synthetase: DMB37_03290, glnA (DMB37_05740), DMB37_11450, DMB37_30015, DMB37_31715, glnA (DMB37_31805).
(2) L-Glutamine => Carbamoyl phosphate. 2 ATP + L-Glutamine + HCO3- + H2O <=> 2 ADP + Orthophosphate + L-Glutamate + Carbamoyl phosphate (R00575, EC 6.3.5.5). Catalysed by carbamoyl-phosphate synthase large subunit: carB (DMB37_07270); carbamoyl-phosphate synthase small subunit: DMB37_07275.
(3) Carbamoyl phosphate => L-Citrulline. Carbamoyl phosphate + L-Ornithine <=> Orthophosphate + L-Citrulline (R01398, EC 2.1.3.3). Catalysed by ornithine carbamoyltransferase: argF (DMB37_33645).
(4) L-Citrulline => N-(L-Arginino)succinate. ATP + L-Citrulline + L-Aspartate <=> AMP + Diphosphate + N-(L-Arginino)succinate (R01954, EC 6.3.4.5). Catalysed by argininosuccinate synthase: DMB37_33655.
(5) N-(L-Arginino)succinate => L-Arginine. N-(L-Arginino)succinate <=> Fumarate + L-Arginine (R01086, EC 4.3.2.1). Catalysed by argininosuccinate lyase: argH (DMB37_33660).
(6) L-Arginine => CO2 + Ammonia. L-Arginine + 2 H2O <=> L-Ornithine + CO2 + 2 Ammonia (R13308, EC 3.5.3.27). Catalysed by arginine dihydrolase: DMB37_05565.

[Further reactions]
  N-Acetyl-L-citrulline => L-Citrulline. N-Acetyl-L-citrulline + H2O <=> Acetate + L-Citrulline (R09107, EC 3.5.1.16). Catalysed by acetylornithine deacetylase: DMB37_18035.
  L-Arginine => L-Ornithine + Urea. L-Arginine + H2O <=> L-Ornithine + Urea (R00551, EC 3.5.3.1). Catalysed by arginase: DMB37_04865, DMB37_20430.
  L-Glutamate <=> Ammonia. L-Glutamate + NAD+ + H2O <=> 2-Oxoglutarate + Ammonia + NADH + H+ (R00243, EC 1.4.1.2). Catalysed by glutamate dehydrogenase: DMB37_29290.
  L-Arginine <=> L-Citrulline. L-Arginine + H2O <=> L-Citrulline + Ammonia (R00552, EC 3.5.3.6). Catalysed by arginine deiminase: arcA (DMB37_16095).
  L-Arginine <=> L-Citrulline. 2 L-Arginine + 3 Reduced flavodoxin + 4 Oxygen <=> 2 L-Citrulline + 2 Nitric oxide + 3 Oxidized flavodoxin + 4 H2O (R11711, EC 1.14.14.47). Catalysed by nitric-oxide synthase, bacterial: DMB37_22015.
  L-Glutamine => Ammonia. L-Glutamine + H2O <=> L-Glutamate + Ammonia (R00256, EC 3.5.1.2, 6.3.5.5). Catalysed by glutaminase: glsA (DMB37_08235); carbamoyl-phosphate synthase large subunit: carB; carbamoyl-phosphate synthase small subunit: DMB37_07275; phosphoribosylformylglycinamidine synthase subunit PurQ / glutaminase: DMB37_24065.
  Urea <=> Urea-1-carboxylate. ATP + Urea + HCO3- <=> ADP + Orthophosphate + Urea-1-carboxylate (R00774, EC 6.3.4.6). Catalysed by urea/guanidine carboxylase: DMB37_16640.
  Urea-1-carboxylate => CO2. Urea-1-carboxylate + H2O <=> 2 CO2 + 2 Ammonia (R00005, EC 3.5.1.54). Catalysed by allophanate hydrolase: atzF (DMB37_22760).
  Urea => Ammonia + HCO3-. Urea + 2 H2O <=> HCO3- + 2 Ammonia (R13420, EC 3.5.1.5). Catalysed by urease subunit alpha: DMB37_40305; urease subunit beta: DMB37_40300; urease subunit gamma: DMB37_40295.
  2-Oxoglutarate => L-Glutamate. L-Alanine + 2-Oxoglutarate <=> Pyruvate + L-Glutamate (R00258, EC 2.6.1.2). Catalysed by alanine-synthesizing transaminase: DMB37_19235.
  2-Oxoglutarate => L-Glutamate. L-Aspartate + 2-Oxoglutarate <=> Oxaloacetate + L-Glutamate (R00355, EC 2.6.1.1). Catalysed by aspartate aminotransferase: DMB37_12825.

[Compounds on the reference map, across all species]
CO2; Ammonia; L-Glutamate; 2-Oxoglutarate; L-Aspartate; L-Arginine; L-Glutamine; L-Ornithine; Urea; Fumarate; Carbamoyl phosphate; L-Citrulline; N-Acetylornithine; N-Acetyl-L-glutamate; Urea-1-carboxylate; N-Acetyl-L-glutamate 5-semialdehyde; N-(L-Arginino)succinate; N-Acetyl-L-glutamate 5-phosphate; N-Acetyl-L-citrulline; LysW-L-glutamate; LysW-L-glutamyl 5-phosphate; LysW-L-glutamate 5-semialdehyde; LysW-L-ornithine

[Modules complete in this genome]
  Ornithine biosynthesis, glutamate => ornithine (M00028)
  Arginine biosynthesis, ornithine => arginine (M00844)
  Ornithine-ammonia cycle (M00978)

[Related pathways]
  Citrate cycle (TCA cycle); Pyrimidine metabolism; Alanine, aspartate and glutamate metabolism; Arginine and proline metabolism; D-Amino acid metabolism; Nitrogen metabolism
